Cell adhesion molecules - Notechis scutatus (mainland tiger snake)
KEGG pathway nss04514
Organism: Notechis scutatus (mainland tiger snake) (Eukaryotes > Animals > Reptiles > Squamata)
Derived from the reference map by orthology, which does not show that the pathway is active here.
Class: Environmental Information Processing > Signaling molecules and interaction

Cell adhesion molecules (CAMs) are (glyco)proteins expressed on the cell surface and play a critical role in a wide array of biologic processes that include hemostasis, the immune response, inflammation, embryogenesis, and development of neuronal tissue. There are four main groups: the integrin family, the immunoglobulin superfamily, selectins, and cadherins. Membrane proteins that mediate immune cell–cell interactions fall into different categories, namely those involved in antigen recognition, costimulation and cellular adhesion. Furthermore cell-cell adhesions are important for brain morphology and highly coordinated brain functions such as memory and learning. During early development of the nervous system, neurons elongate their axons towards their targets and establish and maintain synapses through formation of cell-cell adhesions. Cell-cell adhesions also underpin axon-axon contacts and link neurons with supporting schwann cells and oligodendrocytes.

Interactions and regulation (reference wiring, genes placed by orthology)
113417194 [CD58] activates CD2.
CLDN14 group (CLDN14, CLDN23, CLDN25, CLDN2, CLDN5, CLDN12, CLDN16, CLDN19, 113414670 [CLDN], 113418597 [CLDN], 113425844 [CLDN]) binds CLDN14 group.
OCLN binds OCLN.
F11R binds F11R and the complex of ITGB2 + ITGAL.
NECTIN3 binds NECTIN1.
113409823 [CD80] activates CD28 and CTLA4.
ICOSLG activates 113421079 [ICOS], CD28 and CTLA4.
VSIR activates IGSF11.
113426544 [MHC1] group (113426544 [MHC1], 113426547 [MHC1], 113427196 [MHC1], 113428434 [MHC1], 113428666 [MHC1], 113429913 [MHC1], 113429941 [MHC1], 113430783 [MHC1]) activates CD8A.
F11R binds JAM2 and JAM3.
JAM3 binds JAM2 and JAM3.
JAM2 binds JAM2 and JAM3.
ESAM binds ESAM.
CDH5 binds CDH5.
JAM3 binds ITGB2.
CDH2 activates CDH2.
L1CAM binds NCAM2/NCAM1 and L1CAM.
NCAM2/NCAM1 binds NCAM2/NCAM1.
CADM1 binds CADM1.
NEGR1 binds NEGR1.
NFASC binds the complex of CNTNAP1 + CNTN1.
CNTN2 binds the complex of CNTNAP2 + CNTN2.
NECTIN1 activates NECTIN1.
CDH1 activates CDH1.
113428287 [MHC2] group (113428287 [MHC2], 113428414 [MHC2], 113428451 [MHC2], 113429183 [MHC2], 113429688 [MHC2], 113429705 [MHC2], 113429888 [MHC2], 113430792 [MHC2], 113430880 [MHC2], 113430968 [MHC2], 113431028 [MHC2], 113431455 [MHC2], 113431609 [MHC2], 113432099 [MHC2], 113432232 [MHC2], 113432298 [MHC2], 113432357 [MHC2], 113432426 [MHC2], 113432584 [MHC2]) activates CD4.
113427748 [NECTIN2]/113427757 [NECTIN2] activates CD226.
PECAM1 binds PECAM1.
CD99/CD99L2 binds CD99/CD99L2.
The complex of ITGA9 + ITGB1 activates VCAM1.
VCAM1 binds ITGA4.
JAM2 binds the complex of ITGB1 + ITGA4.
The complex of ITGB1 + ITGA4 activates VCAM1.
LRRC4C activates NTNG1.
LRRC4 activates NTNG2.
LRRC4B activates PTPRF.
MPZ binds MPZ.
MAG binds MAG.
CDH1 binds CDH1.
CDH2 binds CDH2.
CD28 activates 113409823 [CD80].
113417194 [CD58] binds CD2.
JAM3 binds ITGB2.
113424974 [SELP] binds SELPLG.
SELPLG activates 113424974 [SELP].
MADCAM1 binds ITGA4.
NRXN3/NRXN1 activates NLGN1/NLGN4X/NLGN3.
PTPRS binds SLITRK1 group (SLITRK1, SLITRK2, SLITRK4, SLITRK5, SLITRK6).
PTPRD binds SLITRK3.
113427748 [NECTIN2]/113427757 [NECTIN2] binds NECTIN3.
The complex of ITGB2 + ITGAL activates CD226.
PECAM1 activates PECAM1.
CNTN1 activates NRCAM.
NCAM2/NCAM1 activates NCAM2/NCAM1.
CADM3 binds CADM3.
PTPRM binds PTPRM.
NFASC binds the complex of CNTNAP1 + CNTN1.
113423419 [CDH3] binds 113423419 [CDH3].
L1CAM activates L1CAM.
CNTN2 binds CNTN2 and L1CAM.
CNTN2 binds the complex of CNTNAP2 + CNTN2.
CDH4 activates CDH4.
CDH15 binds CDH15.

Genes
CD40 (113425357): tumor necrosis factor receptor superfamily member 5 isoform X1 [K03160]
113409823: CD80 antigen [K05412]
CDH1 (113423418): cadherin-1 isoform X1 [K05689]
PTPRM (113414825): receptor-type tyrosine-protein phosphatase mu isoform X1 [K05693; EC 3.1.3.48]
PTPRF (113410934): receptor-type tyrosine-protein phosphatase F isoform X1 [K05695; EC 3.1.3.48]
ITGAL (113421720): integrin alpha L [K05718]
ITGB1 (113415014): integrin beta-1 [K05719]
NECTIN1 (113421509): nectin-1 [K06081]
CLDN14 (113409731): claudin-14 [K06087]
113414670: claudin-4-like isoform X1 [K06087]
CLDN23 (113415482): claudin-23 [K06087]
113418597: claudin-9-like isoform X1 [K06087]
CLDN25 (113420904): putative claudin-25 [K06087]
CLDN2 (113423063): claudin-2 [K06087]
CLDN5 (113424606): claudin-5 [K06087]
CLDN12 (113424632): claudin-12 isoform X1 [K06087]
113425844: claudin-34-like [K06087]
CLDN16 (113430162): claudin-16 [K06087]
CLDN19 (113430369): claudin-19-like [K06087]
OCLN (113414752): occludin [K06088]
F11R (113423827): junctional adhesion molecule 1 [K06089]
SDC1 (113417262): syndecan-1 [K06257]
CD2 (113409716): T-cell surface glycoprotein CD2 [K06449]
CD4 (113424516): T-cell surface glycoprotein CD4 [K06454]
CD8A (113420086): T-cell surface glycoprotein CD8 alpha chain [K06458]
ITGB2 (113419533): integrin beta 2 [K06464]
CD28 (113421077): CD28 antigen [K06470]
PECAM1 (113419406): platelet/endothelial cell adhesion molecule [K06471]
CD34 (113417018): CD34 antigen [K06474]
PTPRC (113414738): receptor-type tyrosine-protein phosphatase C [K06478; EC 3.1.3.48]
ITGA4 (113412433): integrin alpha-4 [K06483]
ITGA6 (113418690): integrin alpha-6 [K06485]
ITGAV (113412421): integrin alpha-V isoform X1 [K06487]
NCAM2 (113409752): neural cell adhesion molecule [K06491]
NCAM1 (113420846): neural cell adhesion molecule [K06491]
113417194: CD58 antigen [K06492]
113424974: selectin, platelet [K06496]
CD99 (113411680): CD99 antigen [K06520]
CD99L2 (113416701): CD99 antigen [K06520]
VCAM1 (113414722): vascular cell adhesion molecule 1 [K06527]
113427748: poliovirus receptor-related protein 2 [K06531]
113427757: poliovirus receptor-related protein 2 [K06531]
CDH5 (113414920): cadherin 5, type 2, VE-cadherin [K06533]
CTLA4 (113421076): cytotoxic T-lymphocyte-associated protein 4 [K06538]
SELPLG (113423917): selectin P ligand [K06544]
ALCAM (113409773): activated leukocyte cell adhesion molecule [K06547]
SIGLEC1 (113428125): sialoadhesin [K06548]
L1CAM (113417799): L1 cell adhesion molecule [K06550]
CD226 (113414806): CD226 antigen [K06567]
ITGA8 (113421139): integrin alpha-8 [K06584]
ITGA9 (113419916): integrin alpha-9 [K06585]
ITGB8 (113418883): integrin beta-8 isoform X1 [K06591]
NECTIN3 (113409787): poliovirus receptor-related protein 3 [K06592]
CD274 (113417488): programmed cell death 1 ligand 2 [K06708]
ICOSLG (113416222): inducible T-cell co-stimulator ligand [K06710]
113421079: inducible T-cell co-stimulator [K06713]
JAM2 (113409753): junctional adhesion molecule 2 [K06735]
CDH2 (113413824): cadherin-2 [K06736]
CD276 (113425216): immune costimulatory protein B7-H3 [K06746]
113426544: MHC class I antigen [K06751]
113426547: MHC class I antigen [K06751]
113427196: MHC class I antigen [K06751]
113428434: MHC class I antigen [K06751]
113428666: MHC class I antigen [K06751]
113429913: MHC class I antigen [K06751]
113429941: MHC class I antigen [K06751]
113430783: MHC class I antigen [K06751]
113428287: MHC class II antigen [K06752]
113428414: MHC class II antigen [K06752]
113428451: MHC class II antigen [K06752]
113429183: MHC class II antigen [K06752]
113429688: MHC class II antigen [K06752]
113429705: MHC class II antigen [K06752]
113429888: MHC class II antigen [K06752]
113430792: MHC class II antigen [K06752]
113430880: MHC class II antigen [K06752]
113430968: MHC class II antigen [K06752]
113431028: MHC class II antigen [K06752]
113431455: MHC class II antigen [K06752]
113431609: MHC class II antigen [K06752]
113432099: MHC class II antigen [K06752]
113432232: MHC class II antigen [K06752]
113432298: MHC class II antigen [K06752]
113432357: MHC class II antigen [K06752]
113432426: MHC class II antigen [K06752]
113432584: MHC class II antigen [K06752]
NRCAM (113413086): neuronal cell adhesion molecule [K06756]
NFASC (113418108): neurofascin [K06757]
CNTN1 (113413005): contactin 1 [K06759]
CNTN2 (113418109): contactin 2 [K06760]
NEO1 (113426996): neogenin [K06766]
MPZ (113427731): myelin protein zero [K06770]
MAG (113423741): myelin associated glycoprotein [K06771]
NEGR1 (113419774): neuronal growth regulator 1 [K06775]
PTPRD (113414382): receptor-type tyrosine-protein phosphatase delta [K06777; EC 3.1.3.48]
PTPRS (113427239): receptor-type tyrosine-protein phosphatase S [K06778; EC 3.1.3.48]
MADCAM1 (113425095): mucosal vascular addressin cell adhesion molecule 1 [K06779]
CADM3 (113426510): cell adhesion molecule 3 [K06780]
CADM1 (113420908): cell adhesion molecule 1 [K06781]
JAM3 (113419330): junctional adhesion molecule 3 [K06785]
ESAM (113414496): endothelial cell adhesion molecule [K06787]
CXADR (113409846): coxsackievirus and adenovirus receptor [K06788]
IGSF11 (113421490): immunoglobulin superfamily, member 11 [K06791]
VCAN (113414935): versican core protein isoform X1 [K06793]
113423419: cadherin 3, type 1, P-cadherin [K06796]
CDH4 (113410369): cadherin 4, type 1, R-cadherin [K06797]
CDH15 (113423439): cadherin 15, M-cadherin [K06809]
GLG1 (113420297): Golgi apparatus protein 1 [K06816]
NRXN3 (113410009): neurexin [K07377]
NRXN1 (113423443): neurexin [K07377]
NLGN1 (113411453): neuroligin [K07378]
NLGN4X (113411688): neuroligin [K07378]
NLGN3 (113423065): neuroligin [K07378]
CNTNAP1 (113420058): contactin associated protein 1 [K07379]
CNTNAP2 (113421520): contactin associated protein-like 2 [K07380]
NTNG1 (113414755): netrin-G1 [K07522]
LRRC4C (113410228): netrin-G1 ligand [K07523]
SDC2 (113428057): syndecan-2 [K16336]
SDC3 (113419833): syndecan-3 [K16337]
SDC4 (113410457): syndecan-4 [K16338]
LRRC4 (113429677): netrin-G2 ligand [K16351]
NTNG2 (113425254): netrin-G2 [K16359]
LRRC4B (113413351): netrin-G3 ligand [K16360]
VSIR (113415427): V-type immunoglobulin domain-containing suppressor of T-cell activation [K23268]
SLITRK1 (113422753): SLIT and NTRK-like protein 1 [K25832]
SLITRK2 (113431072): SLIT and NTRK-like protein 2 [K25833]
SLITRK3 (113412568): SLIT and NTRK-like protein 3 [K25834]
SLITRK4 (113422468): SLIT and NTRK-like protein 4 [K25835]
SLITRK5 (113412928): SLIT and NTRK-like protein 5 [K25836]
SLITRK6 (113412988): SLIT and NTRK-like protein 6 [K25837]
